EMBL GEMs Actinomyces coleocanis DSM 15436: Pentose phosphate pathway
Organism: Actinomyces coleocanis DSM 15436
9 reactions and 8 genes.
The model file names no subsystems; reactions are grouped by the subsystem or pathway that their identifiers have in BiGG, VMH, KEGG or MetaCyc, so a group may be only a fragment of its pathway.

1. Glucose 6-phosphate dehydrogenase, EC 1.1.1.49
   D-Glucose 6-phosphate + NADP+ ⇌ 6-phospho-D-glucono-1,5-lactone + H+ + NADPH  (cytosol)
   Genes: WP_006546120.1

2. 6-phosphogluconolactonase, EC 3.1.1.31
   6-phospho-D-glucono-1,5-lactone + H2O → 6-Phospho-D-gluconate + H+  (cytosol)
   Genes: WP_006546118.1

3. Phosphogluconate dehydrogenase, EC 1.1.1.44
   6-Phospho-D-gluconate + NADP+ → CO2 + NADPH + D-Ribulose 5-phosphate  (cytosol)
   Genes: WP_006547021.1

4. Ribulose 5-phosphate 3-epimerase, EC 5.1.3.1
   D-Ribulose 5-phosphate ⇌ D-Xylulose 5-phosphate  (cytosol)
   Genes: WP_006546150.1

5. Transketolase, EC 2.2.1.1
   Alpha-D-Ribose 5-phosphate + D-Xylulose 5-phosphate ⇌ Glyceraldehyde 3-phosphate + Sedoheptulose 7-phosphate  (cytosol)
   Genes: WP_006546122.1

6. Transketolase, EC 2.2.1.1
   D-Erythrose 4-phosphate + D-Xylulose 5-phosphate ⇌ D-Fructose 6-phosphate + Glyceraldehyde 3-phosphate  (cytosol)
   Genes: WP_006546122.1

7. Phosphofructokinase (s7p), EC 2.7.1.11
   ATP + Sedoheptulose 7-phosphate → ADP + H+ + Sedoheptulose 1,7-bisphosphate  (cytosol)
   Genes: WP_040312509.1

8. Sedoheptulose 1,7-bisphosphate D-glyceraldehyde-3-phosphate-lyase, EC 4.1.2.13
   Sedoheptulose 1,7-bisphosphate ⇌ Dihydroxyacetone phosphate + D-Erythrose 4-phosphate  (cytosol)
   Genes: WP_006547201.1

9. Ribose-5-phosphate isomerase, EC 5.3.1.6
   Alpha-D-Ribose 5-phosphate ⇌ D-Ribulose 5-phosphate  (cytosol)
   Genes: WP_006546638.1

Genes: WP_006547201.1, WP_006546120.1, WP_006547021.1, WP_040312509.1, WP_006546118.1, WP_006546150.1, WP_006546638.1, WP_006546122.1